One subsystem of KBase model GCF_000195975.1, a genome-scale metabolic model of Parasynechococcus marenigrum WH 8102: 5 reactions and 3 genes.
The model file names no subsystems; reactions are grouped by the subsystem or pathway that their identifiers have in BiGG, VMH, KEGG or MetaCyc, so a group may be only a fragment of its pathway.

1. Maltose alpha-D-glucosylmutase, EC 5.4.99.16
   Maltose <-> TRHL  (cytosol)
   Genes: TX72_RS09825
   KEGG R06218

2. ATP:alpha-D-glucose-1-phosphate adenylyltransferase, EC 2.7.7.27
   ATP + Glucose-1-phosphate <-> PPi + ADPglucose  (cytosol)
   Genes: TX72_RS05600
   KEGG R00948

3. Amylomaltase (maltotriose), EC 2.4.1.25, 2.4.1.8, 3.2.1.20
   Maltose + Amylotriose <-> D-Glucose + Maltotetraose  (cytosol)
   Genes: TX72_RS04790

4. Amylomaltase (maltotetraose), EC 2.4.1.25, 2.4.1.8, 3.2.1.20
   Maltose + Maltotetraose <-> D-Glucose + Maltopentaose  (cytosol)
   Genes: TX72_RS04790

5. Amylomaltase (maltopentaose), EC 2.4.1.25, 2.4.1.8, 3.2.1.20
   Maltose + Maltopentaose <-> D-Glucose + Maltohexaose  (cytosol)
   Genes: TX72_RS04790

Subsystem: Starch and sucrose metabolism